Organism: Canis lupus familiaris

Receptors in cell-cell communication lists:
1. GPC1: listed by ConnectomeDB2025; inferred from the human pair; PMID 10364234
2. PLXNA1: listed by ConnectomeDB2025; inferred from the human pair; PMID 25485759
3. ROBO1: listed by ConnectomeDB2025; inferred from the human pair; PMID 10433822, 24560577
4. ROBO2: listed by ConnectomeDB2025; inferred from the human pair; PMID 30547091

Ligand: SLIT1